cellulose biosynthesis

Organism: Anacardium occidentale
Source: CashewCyc enzyme list, placed on PMN pathways by enzyme name (computationally predicted pathway/genome database)

Reactions in order:
1. UDP-α-D-glucose + cellulose => cellulose + UDP (EC 2.4.1.12; CELLULOSE-SYNTHASE-UDP-FORMING-RXN)
   enzyme: cellulose synthase, encoded by Anaoc.0062s0007, Anaoc.0692s0013, Anaoc.0692s0014, Anaoc.0692s0015, Anaoc.0009s1120, Anaoc.0007s1683, Anaoc.0008s0327, Anaoc.0020s0825, Anaoc.0009s0007, Anaoc.0008s0338, Anaoc.0008s0337, Anaoc.0017s0829, Anaoc.0014s0432, Anaoc.0008s0334, Anaoc.0106s0010, Anaoc.0704s0002, Anaoc.0704s0003, Anaoc.0012s0207, Anaoc.0008s0326, Anaoc.0008s0333, Anaoc.0668s0010, Anaoc.0963s0001, Anaoc.0003s0058, Anaoc.0001s1240, Anaoc.0002s1107, Anaoc.0002s0894, Anaoc.0006s0831, Anaoc.0006s0833, Anaoc.0008s0336, Anaoc.0004s2239, Anaoc.0019s0001, Anaoc.0408s0001, Anaoc.0006s1015, Anaoc.0004s0243, Anaoc.0006s0832, Anaoc.0001s2665, Anaoc.0019s0973, Anaoc.0019s0975, Anaoc.0004s0244, Anaoc.0001s2666, Anaoc.0072s0002, Anaoc.0019s0974, Anaoc.0886s0003, Anaoc.0004s2238, Anaoc.0001s2667, Anaoc.0004s0245, Anaoc.0028s0007, Anaoc.0028s0008, Anaoc.0028s0009, Anaoc.0015s0189, Anaoc.0016s0329, Anaoc.0015s0188, Anaoc.0015s0191, Anaoc.0015s0187, Anaoc.0013s0009, Anaoc.0015s0185

Genes (56): Anaoc.0062s0007, Anaoc.0692s0013, Anaoc.0692s0014, Anaoc.0692s0015, Anaoc.0009s1120, Anaoc.0007s1683, Anaoc.0008s0327, Anaoc.0020s0825, Anaoc.0009s0007, Anaoc.0008s0338, Anaoc.0008s0337, Anaoc.0017s0829, Anaoc.0014s0432, Anaoc.0008s0334, Anaoc.0106s0010, Anaoc.0704s0002, Anaoc.0704s0003, Anaoc.0012s0207, Anaoc.0008s0326, Anaoc.0008s0333, Anaoc.0668s0010, Anaoc.0963s0001, Anaoc.0003s0058, Anaoc.0001s1240, Anaoc.0002s1107, Anaoc.0002s0894, Anaoc.0006s0831, Anaoc.0006s0833, Anaoc.0008s0336, Anaoc.0004s2239, Anaoc.0019s0001, Anaoc.0408s0001, Anaoc.0006s1015, Anaoc.0004s0243, Anaoc.0006s0832, Anaoc.0001s2665, Anaoc.0019s0973, Anaoc.0019s0975, Anaoc.0004s0244, Anaoc.0001s2666, Anaoc.0072s0002, Anaoc.0019s0974, Anaoc.0886s0003, Anaoc.0004s2238, Anaoc.0001s2667, Anaoc.0004s0245, Anaoc.0028s0007, Anaoc.0028s0008, Anaoc.0028s0009, Anaoc.0015s0189, Anaoc.0016s0329, Anaoc.0015s0188, Anaoc.0015s0191, Anaoc.0015s0187, Anaoc.0013s0009, Anaoc.0015s0185

Identifier: PWY-1001
Pathway class: Primary Cell Wall; Polysaccharide Biosynthesis; Secondary Cell Wall
Evidence in the reference record: experimental

Summary (from the reference record of this pathway):
Cellulose is present universally in the cell walls of plants. It accounts for about 20% (by weight) of the primary cell walls and about 50% of the secondary cell walls. The primary structure of cellulose is a linear array of D-glucose joined by beta (1,4) glycosyl linkage. The biosynthesis of cellulose is catalyzed by the cellulose synthase enzyme complex which is visualized as rosettes located in the plasma membrane. It is proposed that each rosette is composed of six subunits, and each rosette subunit in turn is composed of 6 cellulose synthases. Each individual cellulose synthase catalyzes the formation of one glucan chain which then associates with neighbor chains of the same rosette to form cellulose microfibrils [PMID 12514238]. In Arabidopsis, at least six cellulose synthase genes were shown to be required in cellulose synthesis. CesA1, CesA3, and CesA6 are involved in cellulose biosynthesis in the primary walls. CesA4, CesA7, and CesA8 are involved in cellulose synthesis in the secondary walls. Mutant and mutant complementation analysis indicate that these isoforms of cellulose synthase are not functionally redundant. UDP-glucose channeled from sucrose degradation is the substrate for cellulose synthesis. It was hypothesized that cellulose synthesis needs a primer. Recent work in cotton has shown that sitosterol-beta-glucose can serve as a primer. UDP-glucose can be used to form sterol cellodextrins from sitosterol-beta-glucose, presumably catalyzed by a cellulose synthase [PMID 11778054]. In addition to cellulose synthase, endo-1,4-beta-glucanase is also required in cellulose biosynthesis. It is possibly involved in trimming off defective glucans from the growing microfibrils, or cleaving off the sitosterol-beta-glucose primer from the growing glucan chains [PMID 11351091].
